Methane metabolism - Bordetella sp. H567
KEGG pathway boh00680
Organism: Bordetella sp. H567 (Prokaryotes > Bacteria > Betaproteobacteria > Bordetella)
Genes are placed on KEGG's reference pathway by orthology. The organism may not use every step.
Class: Metabolism > Energy metabolism

Methane is metabolized principally by methanotrophs and methanogens in the global carbon cycle. Methanotrophs consume methane as the only source of carbon, while methanogens produce methane as a metabolic byproduct. Methylotrophs, which are microorganisms that can obtain energy for growth by oxidizing one-carbon compounds, such as methanol and methane, are situated between methanotrophs and methanogens. Methanogens can obtain energy for growth by converting a limited number of substrates to methane under anaerobic conditions. Three types of methanogenic pathways are known: CO2 to methane, methanol to methane, and acetate to methane. Methanogens use 2-mercaptoethanesulfonate (CoM; coenzyme M) as the terminal methyl carrier in methanogenesis and have four enzymes for CoM biosynthesis. Coenzyme B-Coenzyme M heterodisulfide reductase (Hdr), requiring for the final reaction steps of methanogenic pathway, is divided into two types: cytoplasmic HdrABC in most methanogens and membrane-bound HdrED in Methanosarcina species. In methanotrophs and methyltrophs methane is oxidized to form formaldehyde, which is at the diverging point for further oxidation to CO2 for energy source and assimilation for biosynthesis. There are three pathways that convert formaldehyde to C2 or C3 compounds: serine pathway, ribulose monophosphate pathway, and xylulose monophosphate pathway. The first two pathways are found in prokaryotes and the third is found in yeast. As a special case of methylotrophs, various amines can be used as carbon sources in trimethylamine metabolism.

## Serine biosynthesis, glycerate-3P => serine (module M00020, complete in this genome)
(1) 3-Phospho-D-glycerate => 3-Phosphonooxypyruvate. 3-Phospho-D-glycerate + NAD+ <=> 3-Phosphonooxypyruvate + NADH + H+ (R01513, EC 1.1.1.95). Catalysed by D-3-phosphoglycerate dehydrogenase / 2-oxoglutarate reductase: AKI39_00255, AKI39_00270, AKI39_03715, AKI39_06385, AKI39_12595, AKI39_13295, AKI39_16490, AKI39_22430.
(2) 3-Phosphonooxypyruvate => O-Phospho-L-serine. O-Phospho-L-serine + 2-Oxoglutarate <=> 3-Phosphonooxypyruvate + L-Glutamate (R04173, EC 2.6.1.52). Catalysed by phosphoserine aminotransferase: AKI39_17160.
(3) O-Phospho-L-serine => L-Serine. O-Phospho-L-serine + H2O <=> L-Serine + Orthophosphate (R00582, EC 3.1.3.3). Catalysed by phosphoserine phosphatase: AKI39_17905.

## Formaldehyde assimilation, serine pathway (module M00346, partly present)
(1) Glycine => L-Serine. 5,10-Methylenetetrahydrofolate + Glycine + H2O <=> Tetrahydrofolate + L-Serine (R00945, EC 2.1.2.1). Catalysed by glycine hydroxymethyltransferase: glyA (AKI39_03015).
(2) L-Serine => Hydroxypyruvate. L-Serine + Glyoxylate <=> Hydroxypyruvate + Glycine (R00588, EC 2.6.1.45). Catalysed by alanine-glyoxylate transaminase / serine-glyoxylate transaminase / serine-pyruvate transaminase: AKI39_12545.
(3) Hydroxypyruvate => D-Glycerate. Reaction R01388. No gene is listed for this step.
(4) D-Glycerate => 2-Phospho-D-glycerate. Reaction R08572. No gene is listed for this step.
(5) 2-Phospho-D-glycerate <=> Phosphoenolpyruvate. 2-Phospho-D-glycerate <=> Phosphoenolpyruvate + H2O (R00658, EC 4.2.1.11). Catalysed by enolase 1/2/3: eno (AKI39_07985).
(6) Phosphoenolpyruvate => Oxaloacetate. Orthophosphate + Oxaloacetate <=> H2O + Phosphoenolpyruvate + CO2 (R00345, EC 4.1.1.31). Catalysed by phosphoenolpyruvate carboxylase: AKI39_10020.
(7) Oxaloacetate => (S)-Malate. (S)-Malate + NAD+ <=> Oxaloacetate + NADH + H+ (R00342, EC 1.1.1.37). Catalysed by malate dehydrogenase: AKI39_17565.
(8) (S)-Malate => L-Malyl-CoA. Reaction R01256. No gene is listed for this step.
(9) L-Malyl-CoA => Glyoxylate. L-Malyl-CoA <=> Acetyl-CoA + Glyoxylate (R00473, EC 4.1.3.24). Catalysed by malyl-CoA/(S)-citramalyl-CoA lyase: AKI39_23800.
(10) Glyoxylate => Glycine. Reaction R00588 (AKI39_12545), as in step 2 of module M00346.

## Formaldehyde assimilation, xylulose monophosphate pathway (module M00344, partly present)
(1) Formaldehyde => Glycerone. Reaction R01440. No gene is listed for this step.
(2) Glycerone => Glycerone phosphate. Reaction R01011. No gene is listed for this step.
(3) Glycerone phosphate <=> D-Fructose 1,6-bisphosphate. D-Fructose 1,6-bisphosphate <=> Glycerone phosphate + D-Glyceraldehyde 3-phosphate (R01068, EC 4.1.2.13). Catalysed by fructose-bisphosphate aldolase, class II: AKI39_04515.
(4) D-Fructose 1,6-bisphosphate => D-Fructose 6-phosphate. D-Fructose 1,6-bisphosphate + H2O <=> D-Fructose 6-phosphate + Orthophosphate (R00762, EC 3.1.3.11). Catalysed by fructose-1,6-bisphosphatase I: AKI39_16040.

## Further reactions
Acetate <=> Acetyl phosphate. ATP + Acetate <=> ADP + Acetyl phosphate (R00315, EC 2.7.2.1). Catalysed by acetate kinase: AKI39_18675, AKI39_20100.
Acetyl phosphate <=> Acetyl-CoA. Acetyl-CoA + Orthophosphate <=> CoA + Acetyl phosphate (R00230, EC 2.3.1.8). Catalysed by phosphate acetyltransferase: AKI39_20095.
Acetate <=> Acetyl-CoA. ATP + Acetate + CoA <=> AMP + Diphosphate + Acetyl-CoA (R00235, EC 6.2.1.1). Catalysed by acetyl-CoA synthetase: AKI39_07875, AKI39_08010, AKI39_21535.
(2R)-3-Sulfolactate => 3-Sulfopyruvate. (2R)-3-Sulfolactate + NAD+ <=> 3-Sulfopyruvate + NADH + H+ (R07136, EC 1.1.1.37). Catalysed by malate dehydrogenase: AKI39_17565.
L-Serine => 5,10-Methylenetetrahydromethanopterin. L-Serine + 5,6,7,8-Tetrahydromethanopterin <=> 5,10-Methylenetetrahydromethanopterin + Glycine + H2O (R09099, EC 2.1.2.1). Catalysed by glycine hydroxymethyltransferase: glyA.
2-Phospho-D-glycerate <=> 3-Phospho-D-glycerate (R01518, EC 5.4.2.11). Catalysed by 2,3-bisphosphoglycerate-dependent phosphoglycerate mutase: gpmA (AKI39_22985); 2,3-bisphosphoglycerate-dependent phosphoglycerate mutase: AKI39_06020.
Formate => CO2. Formate + NAD+ <=> H+ + CO2 + NADH (R00519, EC 1.17.1.9). Catalysed by formate dehydrogenase major subunit: AKI39_03820; formate dehydrogenase iron-sulfur subunit: AKI39_03825; formate dehydrogenase subunit delta: AKI39_03810; formate dehydrogenase subunit gamma: AKI39_03830.
Pyruvate => Phosphoenolpyruvate. ATP + Pyruvate + H2O <=> AMP + Phosphoenolpyruvate + Orthophosphate (R00199, EC 2.7.9.2). Catalysed by pyruvate, water dikinase: AKI39_10835.
S-(Hydroxymethyl)glutathione => S-Formylglutathione. S-(Hydroxymethyl)glutathione + NAD+ <=> S-Formylglutathione + NADH + H+ (R06983, EC 1.1.1.284). Catalysed by S-(hydroxymethyl)glutathione dehydrogenase / alcohol dehydrogenase: AKI39_00485.
S-Formylglutathione => Formate. S-Formylglutathione + H2O <=> Formate + Glutathione (R00527, EC 3.1.2.12). Catalysed by S-formylglutathione hydrolase: AKI39_00480.
(R)-(Homo)2-citrate => cis-(Homo)2-aconitate. (R)-(Homo)2-citrate <=> cis-(Homo)2-aconitate + H2O (R10392, EC 4.2.1.114). Catalysed by methanogen homoaconitase small subunit: AKI39_19115.
cis-(Homo)2-aconitate => (-)-threo-Iso(homo)2-citrate. cis-(Homo)2-aconitate + H2O <=> (-)-threo-Iso(homo)2-citrate (R10393, EC 4.2.1.114). Catalysed by methanogen homoaconitase small subunit: AKI39_19115.
(R)-(Homo)3-citrate => cis-(Homo)3-aconitate. (R)-(Homo)3-citrate <=> cis-(Homo)3-aconitate + H2O (R10395, EC 4.2.1.114). Catalysed by methanogen homoaconitase small subunit: AKI39_19115.
cis-(Homo)3-aconitate => (-)-threo-Iso(homo)3-citrate. cis-(Homo)3-aconitate + H2O <=> (-)-threo-Iso(homo)3-citrate (R10396, EC 4.2.1.114). Catalysed by methanogen homoaconitase small subunit: AKI39_19115.

## Modules complete in this genome
Serine biosynthesis, glycerate-3P => serine (M00020)
